Organism: Glaucidium brasilianum. Proteins placed by automatic annotation (unreviewed entries).

Sub-pathway: myo-inositol from D-glucose 6-phosphate
Step 1 of 2: inositol-3-phosphate synthase (EC 5.5.1.4). Genes: Isyna1a (GLABRA_R14849, A0A7L0SB36)
  D-glucose 6-phosphate = 1D-myo-inositol 3-phosphate [RHEA:10716]
Step 2 of 2: inositol-phosphate phosphatase (EC 3.1.3.25). Genes: Impa2 (GLABRA_R00421, A0A7L0RJA3)
  a myo-inositol phosphate + H2O = myo-inositol + phosphate [RHEA:24056]

Not placed at a step:
Other members. Genes: Impa1 (GLABRA_R06513, A0A7L0RMD1)

Pathway: myo-inositol biosynthesis (polyol metabolism) in Glaucidium brasilianum.
